Vitamin B6 metabolism in unclassified Erysipelotrichaceae (metagenomic species pangenome msp_0837)
Subsystem of Gut microbiome atlas model msp_0837, a genome-scale metabolic model of unclassified Erysipelotrichaceae (metagenomic species pangenome msp_0837). It holds 6 reactions.
The model file names no subsystems; reactions are grouped by the subsystem or pathway that their identifiers have in BiGG, VMH, KEGG or MetaCyc, so a group may be only a fragment of its pathway.

- ATP + Pyridoxal => ADP + Pyridoxal phosphate in the cytosol. ATP:pyridoxal 5'-phosphotransferase (EC 2.7.1.35), no gene assigned.
- NADPH + H+ + Pyridoxal => NADP + Pyridoxol in the cytosol. Pyridoxine:NADP+ 4-oxidoreductase (EC 1.1.1.65), no gene assigned.
- ATP + Pyridoxol => ADP + Pyridoxine phosphate in the cytosol. ATP:pyridoxal 5'-phosphotransferase (EC 2.7.1.35), no gene assigned.
- ATP + PM => ADP + Pyridoxamine phosphate in the cytosol. ATP:pyridoxal 5'-phosphotransferase (EC 2.7.1.35), no gene assigned.
- 2-Oxoglutarate + 4-(Phosphonooxy)-threonine <=> L-Glutamate + 2-Oxo-3-hydroxy-4-phosphobutanoate in the cytosol. O-Phospho-4-hydroxy-L-threonine:2-oxoglutarate aminotransferase (EC 2.6.1.52), no gene assigned.
- H2O + 4-(Phosphonooxy)-threonine => Phosphate + H+ + 4-Hydroxy-L-threonine in the cytosol. O-Phospho-4-hydroxy-L-threonine phospho-lyase (adding water) (EC 4.2.3.1), no gene assigned.